Glycosylphosphatidylinositol-anchor biosynthesis in Subtercola vilae

Class: Glycolipid biosynthesis. Proteins placed by automatic annotation (unreviewed entries).

Other members. Genes: D4765_09340 (A0A4T2BZD9)
